CTP biosynthesis via de novo pathway in Deinococcus koreensis

Class: Pyrimidine metabolism. Proteins placed by automatic annotation (unreviewed entries).

Sub-pathway: UDP from UMP (UMPK route)
Step 1 of 1: UMP kinase (EC 2.7.4.22). Genes: pyrH (CVO96_00760, A0A2K3UU75)
  UMP + ATP = UDP + ADP [RHEA:24400]

Sub-pathway: CTP from UDP
Step 2 of 2: CTP synthase (glutamine hydrolyzing) (EC 6.3.4.2). Genes: pyrG (CVO96_04775, A0A2K3UW54)
  UTP + L-glutamine + ATP + H2O = CTP + L-glutamate + ADP + phosphate + 2 H(+) [RHEA:26426]
  UTP + NH4(+) + ATP = CTP + ADP + phosphate + 2 H(+) [RHEA:16597]
  L-glutamine + H2O = L-glutamate + NH4(+) [RHEA:15889]
